Chromatin organisation > DNA methylation > RNA-directed DNA methylation (RdDM) pathway > ssRNA polymerase (RDR2)
Olea europaea, MapMan bin assignment (PLAZA 5.0)

Identifier: 12.5.1.9
Parent bin: Chromatin organisation > DNA methylation > RNA-directed DNA methylation (RdDM) pathway

Genes assigned to this bin (1):
- Oeu016355.1
